A KEGG organism pathway
Organism: Methylotenera mobilis (Prokaryotes > Bacteria > Betaproteobacteria > Methylotenera)
Genes are placed on KEGG's reference pathway by orthology. The organism may not use every step.

Reaction sequence 1 (genes listed for only part of it)
Step 1: Tetrahydrofolate <=> 5,10-Methylenetetrahydrofolate. 5,10-Methylenetetrahydrofolate + Glycine + H2O <=> Tetrahydrofolate + L-Serine (R00945, EC 2.1.2.1). Catalysed by glycine hydroxymethyltransferase: Mmol_1559.
Step 2: 5,10-Methylenetetrahydrofolate <=> 5,10-Methenyltetrahydrofolate. 5,10-Methylenetetrahydrofolate + NADP+ <=> 5,10-Methenyltetrahydrofolate + NADPH (R01220, EC 1.5.1.5). Catalysed by methylenetetrahydrofolate dehydrogenase (NADP+) / methenyltetrahydrofolate cyclohydrolase: Mmol_0217.
Step 3: 5,10-Methenyltetrahydrofolate <=> 10-Formyltetrahydrofolate. 5,10-Methenyltetrahydrofolate + H2O <=> 10-Formyltetrahydrofolate + H+ (R01655, EC 3.5.4.9). Catalysed by methylenetetrahydrofolate dehydrogenase (NADP+) / methenyltetrahydrofolate cyclohydrolase: Mmol_0217.
Step 4: 10-Formyltetrahydrofolate <=> Tetrahydrofolate. Reaction R00943. No gene is listed for this step.

Reaction sequence 2 (genes listed for only part of it)
Step 1: L-Methionine => S-Adenosyl-L-methionine. Orthophosphate + Diphosphate + S-Adenosyl-L-methionine <=> ATP + L-Methionine + H2O (R00177, EC 2.5.1.6). Catalysed by S-adenosylmethionine synthetase: Mmol_2193.
Step 2: S-Adenosyl-L-methionine => S-Adenosyl-L-homocysteine. S-Adenosyl-L-methionine + DNA cytosine <=> S-Adenosyl-L-homocysteine + 5-Methylcytosine in DNA (R04858, EC 2.1.1.37). Catalysed by DNA (cytosine-5)-methyltransferase 1: Mmol_0482, Mmol_1848.
Step 3: S-Adenosyl-L-homocysteine => L-Homocysteine. S-Adenosyl-L-homocysteine + H2O <=> Adenosine + L-Homocysteine (R00192, EC 3.13.2.1). Catalysed by adenosylhomocysteinase: Mmol_2191.
Step 4: L-Serine + L-Homocysteine => L-Cystathionine. Reaction R01290. No gene is listed for this step.

Further reactions
* 5-Methyltetrahydrofolate <=> Tetrahydrofolate. 5-Methyltetrahydrofolate + L-Homocysteine <=> Tetrahydrofolate + L-Methionine (R00946, EC 2.1.1.13). Catalysed by 5-methyltetrahydrofolate--homocysteine methyltransferase: Mmol_2286.
* 5,10-Methylenetetrahydrofolate <=> Dihydrofolate. dUMP + 5,10-Methylenetetrahydrofolate <=> Dihydrofolate + dTMP (R02101, EC 2.1.1.45). Catalysed by thymidylate synthase: Mmol_1531.
* Dihydrofolate <=> Tetrahydrofolate. Tetrahydrofolate + NAD+ <=> Dihydrofolate + NADH + H+ (R00936, EC 1.5.1.3). Catalysed by dihydrofolate reductase: Mmol_1530.
* Dihydrofolate <=> Tetrahydrofolate. Tetrahydrofolate + NADP+ <=> Dihydrofolate + NADPH + H+ (R00939, EC 1.5.1.3). Catalysed by dihydrofolate reductase: Mmol_1530.
* 5,10-Methylenetetrahydrofolate => 5-Methyltetrahydrofolate. 5-Methyltetrahydrofolate + NAD+ <=> 5,10-Methylenetetrahydrofolate + NADH + H+ (R07168, EC 1.5.1.54). Catalysed by methylenetetrahydrofolate reductase (NADH): Mmol_2189.
* 10-Formyltetrahydrofolate => Tetrahydrofolate. 10-Formyltetrahydrofolate + H2O <=> Formate + Tetrahydrofolate (R00944, EC 3.5.1.10). Catalysed by formyltetrahydrofolate deformylase: Mmol_2278.
* 10-Formyltetrahydrofolate <=> Tetrahydrofolate. 10-Formyltetrahydrofolate + 1-(5'-Phosphoribosyl)-5-amino-4-imidazolecarboxamide <=> Tetrahydrofolate + 1-(5'-Phosphoribosyl)-5-formamido-4-imidazolecarboxamide (R04560, EC 2.1.2.3). Catalysed by phosphoribosylaminoimidazolecarboxamide formyltransferase / IMP cyclohydrolase: Mmol_0403.
* Folate => Tetrahydrofolate. Tetrahydrofolate + 2 NAD+ <=> Folate + 2 NADH + 2 H+ (R00937, EC 1.5.1.3). Catalysed by dihydrofolate reductase: Mmol_1530.
* Folate => Tetrahydrofolate. Tetrahydrofolate + 2 NADP+ <=> Folate + 2 NADPH + 2 H+ (R00940, EC 1.5.1.3). Catalysed by dihydrofolate reductase: Mmol_1530.
* Folate <=> Dihydrofolate. Dihydrofolate + NAD+ <=> Folate + NADH + H+ (R02235, EC 1.5.1.3). Catalysed by dihydrofolate reductase: Mmol_1530.
* Folate <=> Dihydrofolate. Dihydrofolate + NADP+ <=> Folate + NADPH + H+ (R02236, EC 1.5.1.3). Catalysed by dihydrofolate reductase: Mmol_1530.

Other genes on the map
* Mmol_0656: dihydrolipoamide dehydrogenase [K00382; EC 1.8.1.4]
* Mmol_2202: glycine cleavage system H protein [K02437]

Compounds on the reference map, across all species
ATP; S-Adenosyl-L-methionine; S-Adenosyl-L-homocysteine; Glycine; L-Serine; L-Methionine; L-Cysteine; Tetrahydrofolate; Choline; 5,10-Methylenetetrahydrofolate; L-Homocysteine; Adenosine; Sarcosine; 10-Formyltetrahydrofolate; dTMP; dUMP; Dihydrofolate; 5-Methyltetrahydrofolate; 5,10-Methenyltetrahydrofolate; Folate; Betaine aldehyde; 5-Formiminotetrahydrofolate; Betaine; N,N-Dimethylglycine; L-Cystathionine; Folinic acid

The pathway described above: One carbon pool by folate - Methylotenera mobilis
KEGG pathway mmb00670
Class: Metabolism > Metabolism of cofactors and vitamins

Modules complete in this genome
* Tetrahydrofolate biosynthesis, GTP => THF (M00126)

Related pathways
* Glycine, serine and threonine metabolism; Cysteine and methionine metabolism; Folate biosynthesis
